Organism: Stenotrophomonas maltophilia K279a, genome GCF_000072485.1 (Gammaproteobacteria); 8 of 12 orthologous groups of one pathway present.

- RlmE, 23S rRNA U2552 (ribose-2'-O)-methylase RlmE/FtsJ (COG0293; EC 2.1.1.166): SMLT_RS08325 (WP_005409014.1, 210 aa)
- RlmH, 23S rRNA pseudoU1915 N3-methylase RlmH (COG1576; EC 2.1.1.177): SMLT_RS16570 (WP_005410535.1, 156 aa)
- RlmJ, 23S rRNA A2030 N6-methylase RlmJ (COG2961; EC 2.1.1.266): SMLT_RS06895 (WP_012479571.1, 285 aa)
- RlmK, 23S rRNA G2069 N7-methylase RlmK or C1962 C5-methylase RlmI (COG1092; EC 2.1.1.264): SMLT_RS07520 (WP_012479644.1, 712 aa), SMLT_RS22270 (WP_005411721.1, 389 aa)
- RlmL, 23S rRNA G2445 N2-methylase RlmL (COG0116; EC 2.1.1.173): SMLT_RS07520 (WP_012479644.1, 712 aa)
- RlmM, 23S rRNA C2498 (ribose-2'-O)-methylase RlmM (COG2933; EC 2.1.1.186): SMLT_RS03950 (WP_012479201.1, 355 aa)
- RlmN, 23S rRNA A2503 and tRNA A37 adenine C2-methylase RlmN (COG0820; EC 2.1.1.192): SMLT_RS09910 (WP_005409296.1, 401 aa)
- RluA, 23S rRNA- or tRNA-specific pseudouridine synthase RluA (COG0564; EC 5.4.99.28;EC 5.4.99.29): SMLT_RS01030 (WP_012478780.1, 246 aa), SMLT_RS04510 (WP_024958803.1, 204 aa), SMLT_RS09745 (WP_044569987.1, 292 aa), SMLT_RS15455 (WP_012480803.1, 324 aa), SMLT_RS17850 (WP_005410789.1, 329 aa)
Not found in this genome: RlmF (COG3129), RlhA (COG0826), MrnC (COG1939), YhaM (COG3481)

Pathway or system: 23S rRNA modification.
